KDO(2)-lipid A biosynthesis in Marinomonas arctica

Class: Glycolipid biosynthesis. Proteins placed by automatic annotation (unreviewed entries).

Sub-pathway: KDO(2)-lipid A from CMP-3-deoxy-D-manno-octulosonate and lipid IV(A)
Step 4 of 4: acyl-Kdo2-lipid IVA acyltransferase (EC 2.3.1.243). Genes: lpxM (IBG28_00300, A0A7H1J6M6)
  an alpha-Kdo-(2->4)-alpha-Kdo-(2->6)-(acyl)-lipid IVA + a fatty acyl-[ACP] = an alpha-Kdo-(2->4)-alpha-Kdo-(2->6)-lipid A + holo-[ACP] [RHEA:69400]

Not placed at a step:
Other members. Genes: acpP (IBG28_10580, A0A7H1J132)
